Organism: Bacillus subtilis 168
Source: BsubCyc 2.6
This pathway was predicted computationally in this organism.

Reaction steps:
1. coproporphyrinogen III + oxygen + 2 H+ => protoporphyrinogen IX + 2 CO2 + 2 H2O (EC 1.3.3.3)
   no enzyme is linked to this step in the database
   follows step 3
2. protoporphyrinogen IX + 3 oxygen => protoporphyrin IX + 3 hydrogen peroxide (EC 1.3.3.4)
   enzyme: protoporphyrinogen oxidase, encoded by hemY (BSU10140); cofactors: FAD; inhibited by bilirubin (competitive), biliverdin-IX-α (competitive), hemin (competitive); evidence: experimental, PMID 1459957, 9784236
3. uroporphyrinogen-III + 4 H+ => coproporphyrinogen III + 4 CO2 (EC 4.1.1.37)
   enzyme: uroporphyrinogen III decarboxylase, encoded by hemE (BSU10120)
4. coproporphyrinogen III + 2 S-adenosyl-L-methionine => protoporphyrinogen IX + 2 CO2 + 2 L-methionine + 2 5'-deoxyadenosine (EC 1.3.99.22)
   enzyme: coproporphyrinogen III oxidase, encoded by hemZ (BSU09840), hemN (BSU25500)
5. protoporphyrinogen IX + 3 menaquinone => protoporphyrin IX + 3 menaquinol (EC 1.3.5.3)
   no enzyme is linked to this step in the database
6. protoporphyrin IX + Fe2+ => protoheme IX + 2 H+ (EC 4.99.1.1)
   enzyme: ferrochelatase, encoded by hemH (BSU10130)

Genes (5): hemY, hemE, hemZ, hemN, hemH

Pathway name: superpathway of heme biosynthesis from uroporphyrinogen-III

Identifier: PWY0-1415
Pathway class: Heme Biosynthesis
Sub-pathways: heme biosynthesis from uroporphyrinogen-III II (anaerobic)
Linked pathways: uroporphyrinogen-III -> tetrapyrrole biosynthesis I (from glutamate)
Evidence: computational
